Fatty acids biosynthesis in Ponticoccus alexandrii C31

Genome GCF_016806125.1 (Alphaproteobacteria); 14 of 15 orthologous groups present.

- AccA, Acetyl-CoA carboxylase alpha subunit (COG0825; EC 6.4.1.2): GQA70_RS15480 (WP_023850397.1, 320 aa)
  hydrogencarbonate + acetyl-CoA + ATP = malonyl-CoA + ADP + phosphate + H(+)
- AccB, Biotin carboxyl carrier protein (COG0511): GQA70_RS13965 (WP_039616296.1, 163 aa)
- AccD, Acetyl-CoA carboxylase beta subunit (COG0777; EC 6.4.1.2): GQA70_RS01200 (WP_023848476.1, 313 aa)
  hydrogencarbonate + acetyl-CoA + ATP = malonyl-CoA + ADP + phosphate + H(+)
- FabD, Malonyl CoA-acyl carrier protein transacylase (COG0331; EC 2.3.1.39): GQA70_RS07970 (WP_023850235.1, 313 aa)
  holo-[ACP] + malonyl-CoA = malonyl-[ACP] + CoA
- FabH, 3-oxoacyl-[acyl-carrier-protein] synthase III (COG0332; EC 2.3.1.41;EC 2.3.1.180): GQA70_RS01770 (WP_023851916.1, 372 aa), GQA70_RS09005 (WP_023852357.1, 323 aa)
  a fatty acyl-[ACP] + malonyl-[ACP] + H(+) = a 3-oxoacyl-[ACP] + holo-[ACP] + CO2; malonyl-[ACP] + acetyl-CoA + H(+) = 3-oxobutanoyl-[ACP] + CO2 + CoA
- FabG, 3-oxoacyl-[acyl-carrier-protein] reductase (COG1028; EC 1.1.1.100): GQA70_RS02005 (WP_031322002.1, 264 aa), GQA70_RS02895 (WP_023847818.1, 260 aa), GQA70_RS03480 (WP_039615759.1, 289 aa), GQA70_RS03820 (WP_285803645.1, 85 aa), GQA70_RS04755 (WP_023851244.1, 249 aa), GQA70_RS04975 (WP_023852450.1, 252 aa), GQA70_RS05360 (WP_023852207.1, 255 aa), GQA70_RS06755 (WP_023851457.1, 234 aa), GQA70_RS07115 (WP_023852500.1, 253 aa), GQA70_RS07975 (WP_023850234.1, 245 aa), GQA70_RS08890 (WP_023852379.1, 250 aa), GQA70_RS09755 (WP_023848064.1, 257 aa), GQA70_RS10560 (WP_023850617.1, 259 aa), GQA70_RS11620 (WP_023849495.1, 257 aa), GQA70_RS12280 (WP_023852442.1, 259 aa), GQA70_RS12785 (WP_039616041.1, 247 aa), GQA70_RS15510 (WP_023850402.1, 240 aa), GQA70_RS15560 (WP_023850412.1, 251 aa), GQA70_RS16470 (WP_023848107.1, 240 aa), GQA70_RS17800 (WP_023851184.1, 268 aa), GQA70_RS18345 (WP_023850301.1, 251 aa), GQA70_RS18400 (WP_023850289.1, 241 aa), GQA70_RS18410 (WP_023850287.1, 245 aa), GQA70_RS18450 (WP_023850278.1, 253 aa), GQA70_RS19070 (WP_023848685.1, 264 aa), GQA70_RS19785 (WP_251374285.1, 235 aa), GQA70_RS20235 (WP_023851625.1, 248 aa), GQA70_RS20300 (WP_023849113.1, 268 aa), GQA70_RS20945 (WP_031322090.1, 240 aa), GQA70_RS20960 (WP_031322087.1, 237 aa), GQA70_RS21260 (WP_023847977.1, 260 aa), GQA70_RS21670 (WP_023852404.1, 252 aa), GQA70_RS22085 (WP_023852262.1, 245 aa), GQA70_RS22520 (WP_039616393.1, 255 aa), GQA70_RS22560 (WP_023851075.1, 255 aa), GQA70_RS22865 (WP_023849271.1, 251 aa), GQA70_RS22945 (WP_023849285.1, 243 aa), GQA70_RS23010 (WP_023849300.1, 255 aa), GQA70_RS23265 (WP_023848970.1, 237 aa), GQA70_RS23285 (WP_039616519.1, 272 aa), GQA70_RS23330 (WP_023848957.1, 235 aa), GQA70_RS23900 (WP_023852076.1, 233 aa)
  a (3R)-hydroxyacyl-[ACP] + NADP(+) = a 3-oxoacyl-[ACP] + NADPH + H(+)
- FabA, 3-hydroxymyristoyl/3-hydroxydecanoyl-[acyl carrier protein] dehydratase (COG0764; EC 4.2.1.59): GQA70_RS10005 (WP_023850497.1, 153 aa), GQA70_RS16210 (WP_023849512.1, 169 aa)
  a (3R)-hydroxyacyl-[ACP] = a (2E)-enoyl-[ACP] + H2O
- FabI, Enoyl-[acyl-carrier-protein] reductase (COG0623; EC 1.3.1.9): GQA70_RS09355 (WP_023850740.1, 268 aa), GQA70_RS16190 (WP_023849516.1, 262 aa)
  a 2,3-saturated acyl-[ACP] + NAD(+) = a (2E)-enoyl-[ACP] + NADH + H(+)
- FabB, 3-oxoacyl-[acyl-carrier-protein] synthase (COG0304; EC 2.3.1.41): GQA70_RS11995 (WP_039616008.1, 402 aa), GQA70_RS12550 (WP_251374059.1, 420 aa), GQA70_RS16195 (WP_023849515.1, 409 aa)
  a fatty acyl-[ACP] + malonyl-[ACP] + H(+) = a 3-oxoacyl-[ACP] + holo-[ACP] + CO2
- PaaJ, Acetyl-CoA acetyltransferase (COG0183; EC 2.3.1.9): GQA70_RS03285 (WP_023849860.1, 390 aa), GQA70_RS11870 (WP_023850143.1, 403 aa), GQA70_RS16465 (WP_023848108.1, 391 aa), GQA70_RS18880 (WP_023848643.1, 392 aa), GQA70_RS19095 (WP_023848690.1, 389 aa)
  2 acetyl-CoA = acetoacetyl-CoA + CoA
- FadB, 3-hydroxyacyl-CoA dehydrogenase (COG1250; EC 1.1.1.35): GQA70_RS01860 (WP_023851935.1, 291 aa), GQA70_RS09480 (WP_023850716.1, 469 aa), GQA70_RS11875 (WP_251374051.1, 732 aa), GQA70_RS22585 (WP_023851081.1, 310 aa)
  a (3S)-3-hydroxyacyl-CoA + NAD(+) = a 3-oxoacyl-CoA + NADH + H(+)
- CaiD, Enoyl-CoA hydratase/carnithine racemase (COG1024; EC 4.2.1.17;EC 4.2.1.149): GQA70_RS04740 (WP_023851247.1, 201 aa), GQA70_RS05335 (WP_023852202.1, 257 aa), GQA70_RS08450 (WP_023848203.1, 258 aa), GQA70_RS10370 (WP_023850577.1, 260 aa), GQA70_RS10425 (WP_023850590.1, 345 aa), GQA70_RS11185 (WP_023849409.1, 261 aa), GQA70_RS11875 (WP_251374051.1, 732 aa), GQA70_RS14410 (WP_023851370.1, 261 aa), GQA70_RS19730 (WP_023848821.1, 258 aa), GQA70_RS24020 (WP_023852052.1, 258 aa)
  (1) a 4-saturated-(3S)-3-hydroxyacyl-CoA = a (3E)-enoyl-CoA + H2O. (2) a (3S)-3-hydroxyacyl-CoA = a (2E)-enoyl-CoA + H2O; (R)-carnitinyl-CoA = crotonobetainyl-CoA + H2O
- CaiA, Acyl-CoA dehydrogenase (COG1960; EC 1.3.99.-): GQA70_RS05355 (WP_023852206.1, 381 aa), GQA70_RS06085 (WP_023851652.1, 377 aa), GQA70_RS09730 (WP_023848069.1, 407 aa), GQA70_RS10420 (WP_023850589.1, 379 aa), GQA70_RS11245 (WP_039615985.1, 387 aa), GQA70_RS11850 (WP_039616002.1, 593 aa), GQA70_RS11860 (WP_039616003.1, 377 aa), GQA70_RS15635 (WP_023850425.1, 390 aa), GQA70_RS15715 (WP_023849610.1, 561 aa), GQA70_RS17885 (WP_039615530.1, 566 aa), GQA70_RS21665 (WP_023852405.1, 402 aa)
- AcpP, Acyl carrier protein (COG0236): GQA70_RS07980 (WP_023850233.1, 77 aa), GQA70_RS12000 (WP_023850116.1, 86 aa), GQA70_RS18620 (WP_023852590.1, 2163 aa), GQA70_RS20230 (WP_023851624.1, 81 aa)
Not found in this genome: AccC (COG0439)
